# Cellular respiration > pyruvate oxidation > mitochondrial pyruvate dehydrogenase complex > component E1 heterodimer

Organism: Citrus clementina
Source: MapMan bin assignment (PLAZA 5.0)

Cellular respiration > pyruvate oxidation > mitochondrial pyruvate dehydrogenase complex > component E1 heterodimer > subunit alpha (1):
LOC18045003

Cellular respiration > pyruvate oxidation > mitochondrial pyruvate dehydrogenase complex > component E1 heterodimer > subunit beta (1):
- LOC18045173 (pyruvate dehydrogenase E1 component subunit beta-1, mitochondrial)

Identifier: 2.2.1.1
Parent bin: Cellular respiration > pyruvate oxidation > mitochondrial pyruvate dehydrogenase complex
Child terms with annotated genes: Cellular respiration > pyruvate oxidation > mitochondrial pyruvate dehydrogenase complex > component E1 heterodimer > subunit alpha (1); Cellular respiration > pyruvate oxidation > mitochondrial pyruvate dehydrogenase complex > component E1 heterodimer > subunit beta (1)
